Regulon: MDP0000163673 targets (part 2 of 2)
Species: Malus domestica
Database: PlantRegMap
Method: promoter scan with the factor's binding motif, no further support

Genes with the motif in their promoter, continued:
MDP0000373126, MDP0000264884, MDP0000262602, MDP0000320614, MDP0000135718, MDP0000279087, MDP0000294429, MDP0000133853, MDP0000744896, MDP0000921896, MDP0000532005, MDP0000311681, MDP0000509364, MDP0000165749, MDP0000876201, MDP0000270339, MDP0000780674, MDP0000223328, MDP0000207157, MDP0000121853, MDP0000198026, MDP0000885638, MDP0000241063, MDP0000152550, MDP0000198880,
MDP0000177896, MDP0000318455, MDP0000225588, MDP0000194613, MDP0000163771, MDP0000310247, MDP0000260531, MDP0000632951, MDP0000207863, MDP0000166059, MDP0000442914, MDP0000177055, MDP0000173816, MDP0000889625, MDP0000696814, MDP0000169913, MDP0000154013, MDP0000332309, MDP0000162904, MDP0000140831, MDP0000145423, MDP0000394158, MDP0000463758, MDP0000782892, MDP0000331809,
MDP0000306278, MDP0000212174, MDP0000651685, MDP0000327756, MDP0000312887, MDP0000269370, MDP0000165833, MDP0000150085, MDP0000251992, MDP0000151688, MDP0000176374, MDP0000158584, MDP0000268912, MDP0000207633, MDP0000291489, MDP0000894902, MDP0000255415, MDP0000159044, MDP0000231032, MDP0000178796, MDP0000025413, MDP0000125683, MDP0000300808, MDP0000254903, MDP0000268316,
MDP0000213147, MDP0000215270, MDP0000150877, MDP0000158667, MDP0000286700, MDP0000209897, MDP0000317465, MDP0000486277, MDP0000532342, MDP0000141390, MDP0000220463, MDP0000170855, MDP0000271685, MDP0000708299, MDP0000945091, MDP0000138182, MDP0000186558, MDP0000310076, MDP0000208533, MDP0000232281, MDP0000641906, MDP0000413509, MDP0000139369, MDP0000533609, MDP0000120872,
MDP0000283442, MDP0000417799, MDP0000400129, MDP0000236154, MDP0000771404, MDP0000245379, MDP0000241939, MDP0000165991, MDP0000272952, MDP0000182782, MDP0000264337, MDP0000574113, MDP0000805898, MDP0000652198, MDP0000934608, MDP0000218445, MDP0000301602, MDP0000795345, MDP0000805037, MDP0000253298, MDP0000867275, MDP0000245723, MDP0000687763, MDP0000387366, MDP0000275855,
MDP0000202766, MDP0000766517, MDP0000192603, MDP0000431895, MDP0000310121, MDP0000065154, MDP0000423776, MDP0000167114, MDP0000773526, MDP0000236279, MDP0000742687, MDP0000178400, MDP0000066637, MDP0000254096, MDP0000265760, MDP0000947338, MDP0000162707, MDP0000186040, MDP0000319573, MDP0000127807, MDP0000313925, MDP0000252036, MDP0000243178, MDP0000158598, MDP0000123604,
MDP0000274614, MDP0000242396, MDP0000207352, MDP0000173095, MDP0000807487, MDP0000255385, MDP0000152391, MDP0000731391, MDP0000232797, MDP0000201174, MDP0000202137, MDP0000462047, MDP0000178251, MDP0000527520, MDP0000280526, MDP0000308086, MDP0000238515, MDP0000319107, MDP0000118779, MDP0000248012, MDP0000561738, MDP0000313884, MDP0000829145, MDP0000130368, MDP0000272549,
MDP0000800924, MDP0000849609, MDP0000572675, MDP0000207179, MDP0000666598, MDP0000421572, MDP0000280440, MDP0000868854, MDP0000379910, MDP0000201709, MDP0000926809, MDP0000765663, MDP0000212529, MDP0000176633, MDP0000915138, MDP0000167955, MDP0000877129, MDP0000160647, MDP0000233575, MDP0000910908, MDP0000220675, MDP0000171642, MDP0000395953, MDP0000255931, MDP0000129617,
MDP0000261434, MDP0000277733, MDP0000268987, MDP0000525626, MDP0000242816, MDP0000358446, MDP0000145321, MDP0000238099, MDP0000274260, MDP0000815791, MDP0000320961, MDP0000941173, MDP0000163946, MDP0000306837, MDP0000173300, MDP0000330139, MDP0000303837, MDP0000158114, MDP0000327019, MDP0000243194, MDP0000184143, MDP0000764262, MDP0000806421, MDP0000222136, MDP0000141910,
MDP0000191538, MDP0000798156, MDP0000840369, MDP0000268494, MDP0000685279, MDP0000398788, MDP0000156530, MDP0000142235, MDP0000410777, MDP0000144525, MDP0000241335, MDP0000174754, MDP0000560571, MDP0000149527, MDP0000192282, MDP0000675875, MDP0000841204, MDP0000187220, MDP0000152448, MDP0000554462, MDP0000312212, MDP0000341862, MDP0000532057, MDP0000321577, MDP0000274774,
MDP0000530198, MDP0000274797, MDP0000193151, MDP0000246418, MDP0000119800, MDP0000153154, MDP0000885048, MDP0000336695, MDP0000188628, MDP0000088953, MDP0000300726, MDP0000238072, MDP0000119360, MDP0000269191, MDP0000173679, MDP0000255676, MDP0000638153, MDP0000314595, MDP0000208095, MDP0000317300, MDP0000727333, MDP0000763960, MDP0000857608, MDP0000243818, MDP0000909922,
MDP0000185402, MDP0000642234, MDP0000747765, MDP0000172773, MDP0000196574, MDP0000231435, MDP0000192080, MDP0000187166, MDP0000256008, MDP0000136185, MDP0000405668, MDP0000271573, MDP0000266773, MDP0000130583, MDP0000261749, MDP0000138081, MDP0000263209, MDP0000820525, MDP0000221054, MDP0000700189, MDP0000296271, MDP0000091523, MDP0000299616, MDP0000169245, MDP0000271975,
MDP0000182029, MDP0000218005, MDP0000241462, MDP0000251447, MDP0000182402, MDP0000219924, MDP0000862950, MDP0000140589, MDP0000174412, MDP0000133203, MDP0000215219, MDP0000299236, MDP0000141494, MDP0000222399, MDP0000189624, MDP0000222590, MDP0000519234, MDP0000258604, MDP0000512808, MDP0000829083, MDP0000203904, MDP0000943789, MDP0000280339, MDP0000280685, MDP0000256021,
MDP0000298677, MDP0000322247, MDP0000244223, MDP0000925194, MDP0000187117, MDP0000322632, MDP0000134273, MDP0000145996, MDP0000232910, MDP0000602911, MDP0000137703, MDP0000221956, MDP0000262811, MDP0000786226, MDP0000285782, MDP0000554049, MDP0000217799, MDP0000800174, MDP0000320781, MDP0000208425, MDP0000299983, MDP0000355624, MDP0000301893, MDP0000128679, MDP0000140066,
MDP0000196361, MDP0000247496, MDP0000246753, MDP0000290747, MDP0000864669, MDP0000211617, MDP0000173414, MDP0000208042, MDP0000270734, MDP0000119422, MDP0000216636, MDP0000262919, MDP0000145358, MDP0000305478, MDP0000227516, MDP0000738379, MDP0000226125, MDP0000136836, MDP0000146509, MDP0000813740, MDP0000126361, MDP0000400744, MDP0000216602, MDP0000245817, MDP0000467361,
MDP0000826832, MDP0000239503, MDP0000290189, MDP0000204575, MDP0000250085, MDP0000274495, MDP0000255558, MDP0000319120, MDP0000697945, MDP0000296018, MDP0000266475, MDP0000204289, MDP0000229638, MDP0000205030, MDP0000183334, MDP0000177692, MDP0000582901, MDP0000132535, MDP0000316176, MDP0000168264, MDP0000800300, MDP0000181167, MDP0000169093, MDP0000165186, MDP0000194880,
MDP0000309805, MDP0000155387, MDP0000256496, MDP0000279807, MDP0000762302, MDP0000313596, MDP0000126259, MDP0000189635, MDP0000280086, MDP0000220986, MDP0000268354, MDP0000272901, MDP0000172417, MDP0000951203, MDP0000209761, MDP0000173569, MDP0000283500, MDP0000308403, MDP0000887330, MDP0000185364, MDP0000299534, MDP0000219007, MDP0000139550, MDP0000314066, MDP0000631393,
MDP0000270524, MDP0000258524, MDP0000228494, MDP0000267706, MDP0000119722, MDP0000209651, MDP0000122929, MDP0000579912, MDP0000321353, MDP0000174607, MDP0000237580, MDP0000624350, MDP0000909037, MDP0000187088, MDP0000319156, MDP0000835542, MDP0000206052, MDP0000260561, MDP0000189757, MDP0000210218, MDP0000233098, MDP0000257522, MDP0000274634, MDP0000161086, MDP0000160886,
MDP0000230054, MDP0000206373, MDP0000388769, MDP0000559226, MDP0000056935, MDP0000933677, MDP0000350902, MDP0000291866, MDP0000234336, MDP0000598628, MDP0000498615, MDP0000240390, MDP0000208185, MDP0000836961, MDP0000143851, MDP0000231582, MDP0000139304, MDP0000211866, MDP0000136407, MDP0000289536, MDP0000319874, MDP0000717305, MDP0000700517, MDP0000262716, MDP0000191727,
MDP0000332650, MDP0000121977, MDP0000241925, MDP0000136380, MDP0000602739, MDP0000169087, MDP0000287753, MDP0000240418, MDP0000299946, MDP0000129316, MDP0000292780, MDP0000472051, MDP0000223440, MDP0000129396, MDP0000289326, MDP0000293002, MDP0000183046, MDP0000289009, MDP0000227346, MDP0000865896, MDP0000368719, MDP0000156352, MDP0000241597, MDP0000269052, MDP0000600199,
MDP0000132157, MDP0000508761, MDP0000183423, MDP0000174967, MDP0000285162, MDP0000201747, MDP0000271086, MDP0000316852, MDP0000480140, MDP0000403030, MDP0000312131, MDP0000140788, MDP0000809965, MDP0000236355, MDP0000378642, MDP0000263766, MDP0000146568, MDP0000280882, MDP0000629768, MDP0000302745, MDP0000903197, MDP0000313040, MDP0000192332, MDP0000442774, MDP0000164847,
MDP0000543340, MDP0000356657, MDP0000580435, MDP0000271964, MDP0000780773, MDP0000663805, MDP0000244436, MDP0000126770, MDP0000786039, MDP0000137733, MDP0000342041, MDP0000698474, MDP0000250487, MDP0000509269, MDP0000915616, MDP0000248767, MDP0000680417, MDP0000688873, MDP0000274921, MDP0000617604, MDP0000234583, MDP0000316157, MDP0000300230, MDP0000288643, MDP0000781178,
MDP0000228728, MDP0000931630, MDP0000218503, MDP0000495592, MDP0000589487, MDP0000119296, MDP0000270534, MDP0000307308, MDP0000173235, MDP0000449711, MDP0000239885, MDP0000218802, MDP0000133198, MDP0000169344, MDP0000772040, MDP0000792463, MDP0000530865, MDP0000206441, MDP0000411575, MDP0000244555, MDP0000485329, MDP0000168545, MDP0000714492, MDP0000783362, MDP0000797914,
MDP0000189681, MDP0000330776, MDP0000203294, MDP0000144313, MDP0000570413, MDP0000607529, MDP0000682317, MDP0000143712, MDP0000254639, MDP0000494947, MDP0000440654, MDP0000588193, MDP0000942416, MDP0000280903, MDP0000370612, MDP0000208936, MDP0000319048, MDP0000221795, MDP0000215279, MDP0000354168, MDP0000355410, MDP0000209660, MDP0000146812, MDP0000488945, MDP0000177948,
MDP0000320460, MDP0000350622, MDP0000139211, MDP0000601901, MDP0000305310, MDP0000312563, MDP0000276332, MDP0000202619, MDP0000297780, MDP0000913030, MDP0000911385, MDP0000254524, MDP0000749099, MDP0000948085, MDP0000186775, MDP0000597607, MDP0000267827, MDP0000181061, MDP0000189095, MDP0000246491, MDP0000176798, MDP0000183948, MDP0000946841, MDP0000250102, MDP0000132381,
MDP0000135159, MDP0000389147, MDP0000254473, MDP0000847861, MDP0000691718, MDP0000154438, MDP0000174114, MDP0000310391, MDP0000576286, MDP0000196373, MDP0000120668, MDP0000781698, MDP0000143048, MDP0000147571, MDP0000126807, MDP0000238779, MDP0000145425, MDP0000266286, MDP0000245507, MDP0000255806, MDP0000393956, MDP0000436064, MDP0000895948, MDP0000294531, MDP0000334635,
MDP0000221955, MDP0000336631, MDP0000868452, MDP0000194135, MDP0000782890, MDP0000279745, MDP0000165740, MDP0000644255, MDP0000874800, MDP0000927926, MDP0000122522, MDP0000296522, MDP0000131641, MDP0000179306, MDP0000324057, MDP0000307989, MDP0000222503, MDP0000137656, MDP0000270450, MDP0000228328, MDP0000194902, MDP0000275770, MDP0000545023, MDP0000074782, MDP0000142734,
MDP0000332383, MDP0000258914, MDP0000278159, MDP0000320612, MDP0000833077, MDP0000944044, MDP0000893203, MDP0000178670, MDP0000238896, MDP0000283921, MDP0000138795, MDP0000176224, MDP0000131032, MDP0000195034, MDP0000323049, MDP0000186137, MDP0000703348, MDP0000119637, MDP0000303653, MDP0000304993, MDP0000207314, MDP0000140067, MDP0000136691, MDP0000274900, MDP0000122382,
MDP0000135234, MDP0000633194, MDP0000276836, MDP0000574827, MDP0000294010, MDP0000209022, MDP0000187218, MDP0000417870, MDP0000474626, MDP0000305994, MDP0000131115, MDP0000168857, MDP0000135567, MDP0000861250, MDP0000403124, MDP0000124781, MDP0000768132, MDP0000213812, MDP0000303567, MDP0000138785, MDP0000774664, MDP0000119386, MDP0000898327, MDP0000221602, MDP0000153201,
MDP0000835643, MDP0000943304, MDP0000280992, MDP0000286931, MDP0000140187, MDP0000951193, MDP0000148571, MDP0000175773, MDP0000253144, MDP0000436308, MDP0000685425, MDP0000208469, MDP0000181878, MDP0000905333, MDP0000157771, MDP0000673917, MDP0000203897, MDP0000275619, MDP0000318300, MDP0000128075, MDP0000292529, MDP0000597767, MDP0000196922, MDP0000215213, MDP0000856483,
MDP0000128082, MDP0000176484, MDP0000268169, MDP0000213540, MDP0000159404, MDP0000226874, MDP0000449615, MDP0000254384, MDP0000283081, MDP0000256052, MDP0000165209, MDP0000418768, MDP0000145790, MDP0000861630, MDP0000183425, MDP0000175554, MDP0000743449, MDP0000429215, MDP0000951501, MDP0000235280, MDP0000321223, MDP0000612130, MDP0000198104, MDP0000684831, MDP0000511968,
MDP0000319095, MDP0000279270, MDP0000232116, MDP0000499467, MDP0000250951, MDP0000757026, MDP0000501051, MDP0000184246, MDP0000533624, MDP0000144712, MDP0000193489, MDP0000386840, MDP0000289241, MDP0000161691, MDP0000418846, MDP0000593225, MDP0000303384, MDP0000235376, MDP0000821000, MDP0000655644, MDP0000285709, MDP0000180879, MDP0000157293, MDP0000254208, MDP0000164430,
MDP0000314583, MDP0000205433, MDP0000186694, MDP0000352826, MDP0000269261, MDP0000167227, MDP0000193423, MDP0000177911, MDP0000155544, MDP0000343280, MDP0000221298, MDP0000655948, MDP0000184518, MDP0000473430, MDP0000216159, MDP0000174080, MDP0000312273, MDP0000180409, MDP0000248531, MDP0000216574, MDP0000204533, MDP0000172095, MDP0000620990, MDP0000518858, MDP0000415407,
MDP0000484244, MDP0000304346, MDP0000143111, MDP0000889472, MDP0000266661, MDP0000765902, MDP0000149064, MDP0000242635, MDP0000256347, MDP0000179793, MDP0000544512, MDP0000349159, MDP0000125201, MDP0000253201, MDP0000148136, MDP0000167597, MDP0000737001, MDP0000561057, MDP0000255796, MDP0000566066, MDP0000238729, MDP0000313569, MDP0000158387, MDP0000193902, MDP0000325733,
MDP0000295971, MDP0000218204, MDP0000218227, MDP0000215060, MDP0000153068, MDP0000127134, MDP0000321851, MDP0000216502, MDP0000286844, MDP0000145452, MDP0000266314, MDP0000756575, MDP0000119267, MDP0000747008, MDP0000258943, MDP0000309741, MDP0000656152, MDP0000285240, MDP0000606413, MDP0000264258, MDP0000201220, MDP0000271035, MDP0000138927, MDP0000573171, MDP0000329552,
MDP0000658541, MDP0000204955, MDP0000156339, MDP0000446735, MDP0000860563, MDP0000333174, MDP0000237209, MDP0000813805, MDP0000026529, MDP0000143379, MDP0000197472, MDP0000298031, MDP0000234595, MDP0000276882, MDP0000806266, MDP0000290275, MDP0000304742, MDP0000236449, MDP0000133340, MDP0000163752, MDP0000255781, MDP0000173050, MDP0000446835, MDP0000717056, MDP0000245390,
MDP0000253127, MDP0000165821, MDP0000134828, MDP0000701629, MDP0000837435, MDP0000609966, MDP0000916788, MDP0000188392, MDP0000164361, MDP0000271048, MDP0000700272, MDP0000148814, MDP0000193840, MDP0000354543, MDP0000224169, MDP0000588798, MDP0000336112, MDP0000039359, MDP0000308822, MDP0000123467, MDP0000200671, MDP0000202936, MDP0000290090, MDP0000450601, MDP0000333266,
MDP0000864658, MDP0000155416, MDP0000241763, MDP0000136272, MDP0000007682, MDP0000315560, MDP0000316664, MDP0000419552, MDP0000148686, MDP0000720065, MDP0000142456, MDP0000169427, MDP0000339918, MDP0000670888, MDP0000302426, MDP0000228504, MDP0000152230, MDP0000319753, MDP0000293980, MDP0000233454, MDP0000346386, MDP0000314078, MDP0000616932, MDP0000230402, MDP0000252421,
MDP0000423581, MDP0000181915, MDP0000916647, MDP0000280264, MDP0000308165, MDP0000778140, MDP0000786486, MDP0000812621, MDP0000763615, MDP0000276205, MDP0000138293, MDP0000202656, MDP0000233460, MDP0000620276, MDP0000921402, MDP0000478638, MDP0000742908, MDP0000413959, MDP0000273164, MDP0000141448, MDP0000276369, MDP0000254571, MDP0000275340, MDP0000235938, MDP0000127183,
MDP0000830662, MDP0000510358, MDP0000206102, MDP0000304488, MDP0000209964, MDP0000939383, MDP0000164582, MDP0000349437, MDP0000201988, MDP0000583619, MDP0000800299, MDP0000148832, MDP0000271423, MDP0000312421, MDP0000274958, MDP0000130133, MDP0000212178, MDP0000919982, MDP0000562983, MDP0000246934, MDP0000214674, MDP0000305874, MDP0000154902, MDP0000251909, MDP0000183060,
MDP0000693014, MDP0000213640, MDP0000699496, MDP0000248140, MDP0000126850, MDP0000275261, MDP0000590465, MDP0000204530, MDP0000208611, MDP0000566593, MDP0000375181, MDP0000301451, MDP0000514128, MDP0000212313, MDP0000251923, MDP0000132890, MDP0000227932, MDP0000280688, MDP0000223172, MDP0000172471, MDP0000289383, MDP0000228898, MDP0000315417, MDP0000337138, MDP0000367830,
MDP0000130090, MDP0000848358, MDP0000867206, MDP0000426862, MDP0000293045, MDP0000121035, MDP0000258077, MDP0000910939, MDP0000300116, MDP0000184622, MDP0000169102, MDP0000271168, MDP0000297962, MDP0000149124, MDP0000527667, MDP0000603006, MDP0000174643, MDP0000456084, MDP0000319966, MDP0000627305, MDP0000294740, MDP0000194814, MDP0000183814, MDP0000695555, MDP0000184929,
MDP0000318254, MDP0000276724, MDP0000670560, MDP0000686276, MDP0000125336, MDP0000580952, MDP0000240117, MDP0000279487, MDP0000320091, MDP0000838206, MDP0000819614, MDP0000614098, MDP0000464777, MDP0000178508, MDP0000315404, MDP0000140229, MDP0000409805, MDP0000306424, MDP0000866809, MDP0000941354, MDP0000338338, MDP0000360951, MDP0000138902, MDP0000223367, MDP0000240101,
MDP0000267261, MDP0000529313, MDP0000303666, MDP0000446521, MDP0000193364, MDP0000527802, MDP0000218282, MDP0000127989, MDP0000302103, MDP0000202242, MDP0000754445, MDP0000279956, MDP0000221588, MDP0000414050, MDP0000774395, MDP0000194270, MDP0000282912, MDP0000230697, MDP0000406862, MDP0000203226, MDP0000119031, MDP0000615428, MDP0000390042, MDP0000183588, MDP0000206990,
MDP0000318868, MDP0000881736, MDP0000315378, MDP0000208171, MDP0000150191, MDP0000780353, MDP0000175950, MDP0000347147, MDP0000435960, MDP0000287061, MDP0000282546, MDP0000201745, MDP0000840031, MDP0000665186, MDP0000165931, MDP0000281925, MDP0000286457, MDP0000168270, MDP0000375076, MDP0000280808, MDP0000205962, MDP0000166175, MDP0000320298, MDP0000828632, MDP0000697873,
MDP0000125413, MDP0000203275, MDP0000139075, MDP0000283260, MDP0000169915, MDP0000203779, MDP0000321131, MDP0000295452, MDP0000553864, MDP0000131540, MDP0000137411, MDP0000277825, MDP0000854142, MDP0000182615, MDP0000132990, MDP0000251601, MDP0000155411, MDP0000776779, MDP0000147938, MDP0000557254, MDP0000906307, MDP0000310981, MDP0000124868, MDP0000283002, MDP0000202881,
MDP0000238122, MDP0000217401, MDP0000910106, MDP0000793752, MDP0000320818, MDP0000697378, MDP0000605632, MDP0000127521, MDP0000185775, MDP0000793268, MDP0000226540, MDP0000850301, MDP0000317885, MDP0000258542, MDP0000119275, MDP0000207828, MDP0000189244, MDP0000347338, MDP0000538483, MDP0000306640, MDP0000323050, MDP0000477966, MDP0000382588, MDP0000121539, MDP0000320263,
MDP0000255407, MDP0000308970, MDP0000464633, MDP0000489126, MDP0000185769, MDP0000203214, MDP0000130060, MDP0000695512, MDP0000175426, MDP0000119559, MDP0000145440, MDP0000206198, MDP0000153987, MDP0000358881, MDP0000177623, MDP0000323291, MDP0000353547, MDP0000200674, MDP0000123817, MDP0000317660, MDP0000336764, MDP0000217639, MDP0000215366, MDP0000421759, MDP0000131269,
MDP0000296767, MDP0000251966, MDP0000147596, MDP0000303386, MDP0000319801, MDP0000487229, MDP0000124420, MDP0000391295, MDP0000165656, MDP0000137090, MDP0000138462, MDP0000262019, MDP0000254218, MDP0000352702, MDP0000168665, MDP0000529756, MDP0000134918, MDP0000294894, MDP0000497304, MDP0000285414, MDP0000301243, MDP0000193127, MDP0000158445, MDP0000164574, MDP0000251025,
MDP0000309849, MDP0000152514, MDP0000590598, MDP0000646524, MDP0000295058, MDP0000854365, MDP0000870113, MDP0000334585, MDP0000853517, MDP0000252100, MDP0000625459, MDP0000330630, MDP0000213908, MDP0000318772, MDP0000558200, MDP0000311317, MDP0000897968, MDP0000133504, MDP0000451569, MDP0000254790, MDP0000484847, MDP0000220526, MDP0000242236, MDP0000209598
